A KEGG organism pathway
Organism: Sporomusa rhizae (Prokaryotes > Bacteria > other Bacillota > Sporomusa)
The steps and any description are KEGG's general ones. This genome's genes are matched to them by orthology.
Only part of this genome's gene assignments is listed here.

## Reactions
  Urocanate => 4-Imidazolone-5-propanoate. 4-Imidazolone-5-propanoate <=> Urocanate + H2O (R02914, EC 4.2.1.49). Catalysed by urocanate hydratase: hutU_1 (SRRS_00750), hutU_2 (SRRS_32920), hutU_3 (SRRS_44560).

This pathway is Histidine metabolism - Sporomusa rhizae.
KEGG pathway srha00340
Class: Metabolism > Amino acid metabolism
